Organism: Brassica napus
Source: MapMan bin assignment (PLAZA 5.0)

Receptor protein (5):
A01p11580, C01p13670, C07p27900, A06p46780, A02p28850

Receptor protein (8):
A01p17380, A01p17400, A08p20860, A09p14230, C01p21860, C01p21910, C08p09790, C09p17140

MapMan bin: Phytohormone action > salicylic acid > perception and signal transduction
Identifier: 11.8.2
Parent bin: Phytohormone action > salicylic acid
Child terms with annotated genes: Phytohormone action > salicylic acid > perception and signal transduction > receptor protein (NPR3/4) (5); Phytohormone action > salicylic acid > perception and signal transduction > receptor protein (NPR1) (8)
